Pyrimidine metabolism in Flavobacterium beibuense F44 8
Subsystem of EMBL GEMs Flavobacterium beibuense F44 8, a genome-scale metabolic model of Flavobacterium beibuense F44 8. It holds 4 reactions and 3 genes.
The model file names no subsystems; reactions are grouped by the subsystem or pathway that their identifiers have in BiGG, VMH, KEGG or MetaCyc, so a group may be only a fragment of its pathway.

- DCMP + H+ + H2O <=> DUMP + Ammonium in the cytosol. DCMP deaminase (EC 3.5.4.12), encoded by WP_035135201.1.
- Cytidine + ITP => CMP + H+ + IDP in the cytosol. ITP:cytidine 5'-phosphotransferase (EC 2.7.1.48), encoded by WP_035136134.1.
- H+ + IDP + Phosphoenolpyruvate => ITP + Pyruvate in the cytosol. Pyruvate kinase(5) (EC 2.7.1.40), encoded by WP_035133252.1.
- ITP + Uridine => H+ + IDP + UMP in the cytosol. Uridine kinase (ITP:Uridine) (EC 2.7.1.48), encoded by WP_035136134.1.